Pathway: Pyruvate metabolism - Clostridium cochlearium
KEGG pathway ccoh00620
Organism: Clostridium cochlearium (Prokaryotes > Bacteria > Clostridia > Clostridium)
Projected from a reference pathway through KEGG orthologs, so not all of it need apply to this organism.
Class: Metabolism > Carbohydrate metabolism

Pyruvate oxidation, pyruvate => acetyl-CoA (module M00307, complete in this genome)
Step 1: Pyruvate + Thiamin diphosphate => 2-(alpha-Hydroxyethyl)thiamine diphosphate. Reaction R00014. No gene is listed for this step.
Step 2: 2-(alpha-Hydroxyethyl)thiamine diphosphate + Enzyme N6-(lipoyl)lysine => [Dihydrolipoyllysine-residue acetyltransferase] S-acetyldihydrolipoyllysine + Thiamin diphosphate. Reaction R03270. No gene is listed for this step.
Step 3: [Dihydrolipoyllysine-residue acetyltransferase] S-acetyldihydrolipoyllysine <=> Acetyl-CoA + Enzyme N6-(dihydrolipoyl)lysine. Reaction R02569. No gene is listed for this step.
* Alternative to steps 1-3: Pyruvate => Acetyl-CoA. Pyruvate + CoA + NAD+ <=> Acetyl-CoA + CO2 + NADH + H+ (R00209, EC 1.2.1.104). Catalysed by dihydrolipoyl dehydrogenase: pdhD (SAMEA4530647_1810). Alternatively: 2 Reduced ferredoxin + Acetyl-CoA + CO2 + 2 H+ <=> 2 Oxidized ferredoxin + Pyruvate + CoA (R01196, EC 1.2.7.1). Catalysed by pyruvate ferredoxin oxidoreductase alpha subunit: porA_3 (SAMEA4530647_2227); pyruvate ferredoxin oxidoreductase beta subunit: porB (SAMEA4530647_2226); pyruvate ferredoxin oxidoreductase delta subunit: porD (SAMEA4530647_2228); pyruvate ferredoxin oxidoreductase gamma subunit: porC (SAMEA4530647_2229); pyruvate-ferredoxin/flavodoxin oxidoreductase: porA_1 (SAMEA4530647_0951), porA_2 (SAMEA4530647_1526). Alternatively: Pyruvate + CoA + Oxidized flavodoxin <=> Acetyl-CoA + CO2 + Reduced flavodoxin (R10866, EC 1.2.8.1). Catalysed by pyruvate-ferredoxin/flavodoxin oxidoreductase: porA_1, porA_2.
Step 4: Enzyme N6-(dihydrolipoyl)lysine <=> Enzyme N6-(lipoyl)lysine. Enzyme N6-(dihydrolipoyl)lysine + NAD+ <=> Enzyme N6-(lipoyl)lysine + NADH + H+ (R07618, EC 1.8.1.4). Catalysed by dihydrolipoyl dehydrogenase: pdhD.

Phosphate acetyltransferase-acetate kinase pathway, acetyl-CoA => acetate (module M00579, complete in this genome)
Step 1: Acetyl-CoA <=> Acetyl phosphate. Acetyl-CoA + Orthophosphate <=> CoA + Acetyl phosphate (R00230, EC 2.3.1.8). Catalysed by phosphate acetyltransferase: eutD (SAMEA4530647_1052); putative phosphotransacetylase: pduL (SAMEA4530647_0796).
Step 2: Acetyl phosphate <=> Acetate. ATP + Acetate <=> ADP + Acetyl phosphate (R00315, EC 2.7.2.1). Catalysed by acetate kinase: ackA (SAMEA4530647_1053).

Further reactions
* Pyruvate <=> Phosphoenolpyruvate. ATP + Pyruvate + Orthophosphate <=> AMP + Phosphoenolpyruvate + Diphosphate (R00206, EC 2.7.9.1). Catalysed by pyruvate, orthophosphate dikinase: ppdK (SAMEA4530647_1780).
* Phosphoenolpyruvate => Pyruvate. ATP + Pyruvate <=> ADP + Phosphoenolpyruvate (R00200, EC 2.7.1.40). Catalysed by pyruvate kinase: pyk (SAMEA4530647_2189).
* Acetyl-CoA + Formate <=> Pyruvate. Acetyl-CoA + Formate <=> CoA + Pyruvate (R00212, EC 2.3.1.54). Catalysed by formate C-acetyltransferase: pflB (SAMEA4530647_2170).
* Acetyl-CoA => Acetoacetyl-CoA. 2 Acetyl-CoA <=> CoA + Acetoacetyl-CoA (R00238, EC 2.3.1.9). Catalysed by acetyl-CoA C-acetyltransferase: thlA (SAMEA4530647_0169).
* (S)-Malate <=> Pyruvate. (S)-Malate + NAD+ <=> Pyruvate + CO2 + NADH + H+ (R00214, EC 1.1.1.38). Catalysed by malate dehydrogenase (oxaloacetate-decarboxylating): maeB_1 (SAMEA4530647_0223), maeB_2 (SAMEA4530647_2171).
* Pyruvate => Oxaloacetate. ATP + Pyruvate + HCO3- <=> ADP + Orthophosphate + Oxaloacetate (R00344, EC 6.4.1.1). Catalysed by pyruvate carboxylase: cfiB (SAMEA4530647_1906).
* Acetyl-CoA => Malonyl-CoA. ATP + Acetyl-CoA + HCO3- <=> ADP + Orthophosphate + Malonyl-CoA (R00742, EC 6.4.1.2). Catalysed by acetyl-CoA carboxylase, biotin carboxylase subunit: accC (SAMEA4530647_2431); acetyl-CoA carboxylase biotin carboxyl carrier protein: accB (SAMEA4530647_2433).
* (R)-Lactate => Pyruvate. (R)-Lactate + 2 NAD+ + 2 Reduced ferredoxin <=> Pyruvate + 2 NADH + 2 Oxidized ferredoxin (R13049, EC 1.1.1.436). Catalysed by lactate dehydrogenase (NAD+,ferredoxin) subunit LctD: SAMEA4530647_0782; lactate dehydrogenase (NAD+,ferredoxin) subunit LctC: etfA_1 (SAMEA4530647_0781); lactate dehydrogenase (NAD+,ferredoxin) subunit LctB: etfB_1 (SAMEA4530647_0780).
* Phosphoenolpyruvate => Pyruvate. Nucleoside triphosphate + Pyruvate <=> NDP + Phosphoenolpyruvate (R02320, EC 2.7.1.40). Catalysed by pyruvate kinase: pyk.
* Oxaloacetate => Pyruvate. Oxaloacetate + 2 Sodium cation <=> Pyruvate + CO2 + 2 Sodium cation (R12212, EC 7.2.4.2). Catalysed by carboxybiotin decarboxylase: gcdB (SAMEA4530647_0549).
* (S)-Malate <=> Fumarate. (S)-Malate <=> Fumarate + H2O (R01082, EC 4.2.1.2). Catalysed by fumarate hydratase subunit alpha: ttdA (SAMEA4530647_2258); fumarate hydratase subunit beta: fumB (SAMEA4530647_2257).
* (S)-Lactate <=> Pyruvate. (S)-Lactate + NAD+ <=> Pyruvate + NADH + H+ (R00703, EC 1.1.1.27). Catalysed by L-lactate dehydrogenase: ldh (SAMEA4530647_1755).
* (S)-Lactate => Pyruvate. (S)-Lactate + 2 NAD+ + 2 Reduced ferredoxin <=> Pyruvate + 2 NADH + 2 Oxidized ferredoxin (R13050, EC 1.1.1.436). Catalysed by lactate dehydrogenase (NAD+,ferredoxin) subunit LctD: SAMEA4530647_0782; lactate dehydrogenase (NAD+,ferredoxin) subunit LctC: etfA_1; lactate dehydrogenase (NAD+,ferredoxin) subunit LctB: etfB_1.
* (R)-S-Lactoylglutathione => (R)-Lactate. (R)-S-Lactoylglutathione + H2O <=> Glutathione + (R)-Lactate (R01736, EC 3.1.2.6). Catalysed by hydroxyacylglutathione hydrolase: SAMEA4530647_1884.

Modules complete in this genome
* Phosphate acetyltransferase-acetate kinase pathway, acetyl-CoA => acetate (M00579)
* Pyruvate oxidation, pyruvate => acetyl-CoA (M00307)
